Organism: Calamus simplicifolius
Source: MapMan bin assignment (PLAZA 5.0)

Component (2):
CALSI_Maker00012256, CALSI_Maker00013737

Component (1):
CALSI_Maker00046713

MapMan bin: Cell cycle organisation > mitosis and meiosis > meiotic recombination > meiotic crossover > class II interference-insensitive crossover pathway > MUS81-dependent pathway > MUS81-EME1 Holliday junction cleavage heterodimer
Identifier: 13.3.5.5.2.1.1
Parent bin: Cell cycle organisation > mitosis and meiosis > meiotic recombination > meiotic crossover > class II interference-insensitive crossover pathway > MUS81-dependent pathway
Child terms with annotated genes: Cell cycle organisation > mitosis and meiosis > meiotic recombination > meiotic crossover > class II interference-insensitive crossover pathway > MUS81-dependent pathway > MUS81-EME1 Holliday junction cleavage heterodimer > component MUS81 (2); Cell cycle organisation > mitosis and meiosis > meiotic recombination > meiotic crossover > class II interference-insensitive crossover pathway > MUS81-dependent pathway > MUS81-EME1 Holliday junction cleavage heterodimer > component EME1 (1)
